Peptidoglycan biosynthesis in Photobacterium phosphoreum
Subsystem of Photobacterium_phosphoreum_MAG_02_testmultiplegenomes (TheMEMOLab/SalmonMicrobialGenomeAtlas_SMGA), a genome-scale metabolic model of Photobacterium phosphoreum. It holds 7 reactions and 5 genes.
The model file names no subsystems; reactions are grouped by the subsystem or pathway that their identifiers have in BiGG, VMH, KEGG or MetaCyc, so a group may be only a fragment of its pathway.

1. UDP N acetylmuramoyl L alanyl D glutamyl L lysine alanyl D alanine (R_rxn03141), EC 6.3.2.10
   ATP + D-Alanyl-D-alanine + UDP-N-acetylmuramoyl-L-alanyl-gamma-D-glutamyl-L-lysine => H+ + ADP + Phosphate + UDP-N-acetylmuramoyl-L-alanyl-gamma-D-glutamyl-L-lysyl-D-alanyl-D-alanine  (cytosol)
   Genes: Photobacterium_phosphoreum_MAG_02__testmultiplegenomes.RAST.CDS.3857

2. UDPMurAcoyl L Ala D gamma Glu L Lys D Ala D Ala undecaprenyl phosphate phospho N acetylmuramoyl pentapeptide transferase (R_rxn03903), EC 2.7.8.13
   UDP-N-acetylmuramoyl-L-alanyl-gamma-D-glutamyl-L-lysyl-D-alanyl-D-alanine + Undecaprenyl phosphate <=> UMP + Undecaprenyl-diphospho-N-acetylmuramoyl-L-alanyl-gamma-D-glutamyl-L-lysyl-D-alanyl-D-alanine  (cytosol)
   Genes: Photobacterium_phosphoreum_MAG_02__testmultiplegenomes.RAST.CDS.3858

3. UDP N acetyl D glucosamine N acetyl alpha D muramyloyl L Ala gamma D Glu L Lys D Ala D Ala diphosphoundecaprenol 4 beta N acetylglucosaminlytransferase (R_rxn03933), EC 2.4.1.227
   UDP-N-acetyl-D-glucosamine + Undecaprenyl-diphospho-N-acetylmuramoyl-L-alanyl-gamma-D-glutamyl-L-lysyl-D-alanyl-D-alanine <=> UDP + Undecaprenyl-diphospho-N-acetylmuramoyl-(N-acetylglucosamine)-L-alanyl-gamma-D-glutamyl-L-lysyl-D-alanyl-D-alanine  (cytosol)
   Genes: Photobacterium_phosphoreum_MAG_02__testmultiplegenomes.RAST.CDS.3861

4. Undecaprenyl diphospho N acetylmuramoyl N acetylglucosamine L alanyl gamma D glutamyl L lysyl D alanyl D alanine ammonia ligase ADP forming (R_rxn03407), EC 6.3.5.-
   ATP + Ammonium + Undecaprenyl-diphospho-N-acetylmuramoyl-(N-acetylglucosamine)-L-alanyl-gamma-D-glutamyl-L-lysyl-D-alanyl-D-alanine => H+ + ADP + Phosphate + Undecaprenyl-diphospho-N-acetylmuramoyl-(N-acetylglucosamine)-L-alanyl-D-isoglutaminyl-L-lysyl-D-alanyl-D-alanine  (cytosol)
   Genes: Photobacterium_phosphoreum_MAG_02__testmultiplegenomes.RAST.CDS.2848

5. UDP N acetylmuramoyl L alanyl gamma D glutamyl meso 2 6 diaminopimeloyl D alanyl D alanine undecaprenyl phosphate phospho N acetylmuramoyl pentapeptide transferase (R_rxn03904), EC 2.7.8.13
   UDP-N-acetylmuramoyl-L-alanyl-D-glutamyl-meso-2,6-diaminopimeloyl-D-alanyl-D-alanine + Undecaprenyl phosphate <=> UMP + Undecaprenyl-diphospho-N-acetylmuramoyl-L-alanyl-D-glutamyl-meso-2,6-diaminopimeloyl-D-alanyl-D-alanine  (cytosol)
   Genes: Photobacterium_phosphoreum_MAG_02__testmultiplegenomes.RAST.CDS.3858

6. UDP N acetyl D glucosamine undecaprenyl diphospho N acetylmuramoyl L alanyl gamma D glutamyl meso 2 6 diaminopimeloyl D alanyl D alanine 4 beta N acetylglucosaminlytransferase (R_rxn03408), EC 2.4.1.227
   UDP-N-acetyl-D-glucosamine + Undecaprenyl-diphospho-N-acetylmuramoyl-L-alanyl-D-glutamyl-meso-2,6-diaminopimeloyl-D-alanyl-D-alanine <=> UDP + Undecaprenyl-diphospho-N-acetylmuramoyl-(N-acetylglucosamine)-L-ala-D-glu-meso-2,6-diaminopimeloyl-D-ala-D-ala  (cytosol)
   Genes: Photobacterium_phosphoreum_MAG_02__testmultiplegenomes.RAST.CDS.3861

7. undecaprenyl diphosphate phosphohydrolase (R_rxn03901), EC 3.6.1.27
   H2O + Undecaprenyl diphosphate => 2 H+ + Phosphate + Undecaprenyl phosphate  (cytosol)
   Genes: Photobacterium_phosphoreum_MAG_02__testmultiplegenomes.RAST.CDS.3241

Genes: Photobacterium_phosphoreum_MAG_02__testmultiplegenomes.RAST.CDS.3857, Photobacterium_phosphoreum_MAG_02__testmultiplegenomes.RAST.CDS.2848, Photobacterium_phosphoreum_MAG_02__testmultiplegenomes.RAST.CDS.3861, Photobacterium_phosphoreum_MAG_02__testmultiplegenomes.RAST.CDS.3241, Photobacterium_phosphoreum_MAG_02__testmultiplegenomes.RAST.CDS.3858